# Ribosome - Actinokineospora auranticolor
KEGG pathway aaur03010
Organism: Actinokineospora auranticolor (Prokaryotes > Bacteria > Actinomycetota > Actinokineospora)
Genes are placed on KEGG's reference pathway by orthology. The organism may not use every step.
Only part of this genome's gene assignments is listed here.
Class: Genetic Information Processing > Translation

Genes:
* rplA (V5P93_006852): large subunit ribosomal protein L1 [K02863]
* rplJ (V5P93_006849): large subunit ribosomal protein L10 [K02864]
* rplK (V5P93_006853): large subunit ribosomal protein L11 [K02867]
* rplN (V5P93_006817): large subunit ribosomal protein L14 [K02874]
* rplO (V5P93_006808): large subunit ribosomal protein L15 [K02876]
* rplP (V5P93_006820): large subunit ribosomal protein L16 [K02878]
* rplQ (V5P93_006798): large subunit ribosomal protein L17 [K02879]
* rplR (V5P93_006811): large subunit ribosomal protein L18 [K02881]
* rplT (V5P93_004830): large subunit ribosomal protein L20 [K02887]
* rplU (V5P93_001441): large subunit ribosomal protein L21 [K02888]
* rplV (V5P93_006822): large subunit ribosomal protein L22 [K02890]
* rplW (V5P93_006825): large subunit ribosomal protein L23 [K02892]
* rplX (V5P93_006816): large subunit ribosomal protein L24 [K02895]
* V5P93_000780: 50S ribosomal protein L25/general stress protein Ctc [K02897]
* rpmA (V5P93_001442): large subunit ribosomal protein L27 [K02899]
* rpmB (V5P93_001741): large subunit ribosomal protein L28 [K02902]
* rpmC (V5P93_006819): large subunit ribosomal protein L29 [K02904]
* rplC (V5P93_006827): large subunit ribosomal protein L3 [K02906]
* rpmD (V5P93_006809): large subunit ribosomal protein L30 [K02907]
* rpmE (V5P93_006189): large subunit ribosomal protein L31 [K02909]
* rpmF (V5P93_001758): large subunit ribosomal protein L32 [K02911]
* rpmG (V5P93_006860): large subunit ribosomal protein L33 [K02913]
* rpmH (V5P93_007447): large subunit ribosomal protein L34 [K02914]
* rpmI (V5P93_004831): large subunit ribosomal protein L35 [K02916]
* rpmJ (V5P93_006803): large subunit ribosomal protein L36 [K02919]
* rplE (V5P93_006815): large subunit ribosomal protein L5 [K02931]
* rplL (V5P93_006848): large subunit ribosomal protein L7/L12 [K02935]
* rplI (V5P93_007384): large subunit ribosomal protein L9 [K02939]
* rpsA (V5P93_004992): small subunit ribosomal protein S1 [K02945]
* rpsK (V5P93_006801): small subunit ribosomal protein S11 [K02948]
* rpsL (V5P93_006832): small subunit ribosomal protein S12 [K02950]
* rpsM (V5P93_006802): small subunit ribosomal protein S13 [K02952]
* rpsO (V5P93_005523): small subunit ribosomal protein S15 [K02956]
* rpsP (V5P93_001792): small subunit ribosomal protein S16 [K02959]
* rpsQ (V5P93_006818): small subunit ribosomal protein S17 [K02961]
* rpsR (V5P93_007383): small subunit ribosomal protein S18 [K02963]
* rpsS (V5P93_006823): small subunit ribosomal protein S19 [K02965]
* rpsB (V5P93_001809): small subunit ribosomal protein S2 [K02967]
* rpsC (V5P93_006821): small subunit ribosomal protein S3 [K02982]
* rpsD (V5P93_006800): small subunit ribosomal protein S4 [K02986]
* rpsE (V5P93_006810): small subunit ribosomal protein S5 [K02988]
* rpsF (V5P93_007381): small subunit ribosomal protein S6 [K02990]
* rpsG (V5P93_006831): small subunit ribosomal protein S7 [K02992]
* rpsH (V5P93_006813): small subunit ribosomal protein S8 [K02994]
* rpsI (V5P93_006776): small subunit ribosomal protein S9 [K02996]
